# Protein biosynthesis > ribosome biogenesis > small ribosomal subunit (SSU) > SSU proteome > component RPS8

Organism: Acer truncatum
Source: MapMan bin assignment (PLAZA 5.0)

Genes assigned to this bin (1):
- Atru.chr6.1452

Identifier: 17.1.3.1.9
Parent bin: Protein biosynthesis > ribosome biogenesis > small ribosomal subunit (SSU) > SSU proteome
